One subsystem of 1206722.4 (emmamglass/ProbioticsAndWomensHealth), a genome-scale metabolic model of Nocardia araoensis NBRC 100135: 11 reactions and 19 genes.
The model file names no subsystems; reactions are grouped by the subsystem or pathway that their identifiers have in BiGG, VMH, KEGG or MetaCyc, so a group may be only a fragment of its pathway.
Identifiers like ncy:NOCYR_4197 are KEGG genes, often of other species, which seem to stand in for this genome's matching genes.

- L-Gulonolactone + H2O ⇌ Gulonate + H+ in the cytosol. L-Gulono-1,4-lactone lactonohydrolase (EC 3.1.1.17, 3.1.1.25), encoded by ncy:NOCYR_4197 or gim:F1728_26430 or plg:NCTC10937_03174 or aak:AA2016_1495 or salj:SMD11_0990.
- Glucurone + 2 H2O + NAD ⇌ D-Glucarate + NADH + 3 H+ in the cytosol. D-Glucuronolactone:NAD+ oxidoreductase (EC 1.2.1.3), encoded by noz:DMB37_00275 or noz:DMB37_19735 or sfi:SFUL_1909 or noz:DMB37_26655 or sld:T261_0279.
- D-Glucarate ⇌ 5-Dehydro-4-deoxy-D-glucarate + H2O in the cytosol. D-Glucarate hydro-lyase (EC 4.2.1.40), encoded by nfa:NFA_35070.
- 5-Dehydro-4-deoxy-D-glucarate + H+ → H2O + CO2 + 2,5-Dioxopentanoate in the cytosol. 5-Dehydro-4-deoxy-D-glucarate hydro-lyase (decarboxylating) (EC 4.2.1.41), encoded by nfa:NFA_35040.
- D-Glucarate ⇌ 2-Dehydro-3-deoxy-D-glucarate + H2O in the cytosol. D-glucarate hydro-lyase (EC 4.2.1.40), encoded by nfa:NFA_35070.
- L-Arabinonate → 2-Dehydro-3-deoxy-L-pentonate + H2O in the cytosol. L-Arabinonate hydro-lyase (EC 4.2.1.25), encoded by shum:STHU_25250.
- 2-Dehydro-3-deoxy-L-pentonate → H2O + 2,5-Dioxopentanoate in the cytosol. 2-Dehydro-3-deoxy-L-arabinonate hydro-lyase (EC 4.2.1.141, 4.2.1.43), encoded by abac:LuPra_02639.
- L-Ascorbate 6-phosphate + H2O ⇌ 3-keto-L-gulonate-6-phosphate in the cytosol. L-ascorbate 6-phosphate lactonase (EC 3.1.1.-), encoded by taz:TREAZ_2887 or plut:EI981_01725 or pbor:BSF38_01738.
- O2 + L-Gulonolactone → L-xylo-Hexulonolactone + H2O2 in the cytosol. L-Gulono-1,4-Lactone:Oxygen 2-Oxidoreductase (EC 1.1.3.8), encoded by riv:Riv7116_6302.
- L-Ascorbate + H+ ⇌ L-xylo-Hexulonolactone in the cytosol. rxn00449 (EC 1.1.3.8), encoded by riv:Riv7116_6302.
- L-Galactose + NAD ⇌ L-Galactono-1,4-lactone + NADH + H+ in the cytosol. L-Galactose:Nad+ 1-Oxidoreductase (EC 1.1.1.122, 1.1.1.316), encoded by bri:FDF13_08190.

Genes: ncy:NOCYR_4197, gim:F1728_26430, plg:NCTC10937_03174, aak:AA2016_1495, salj:SMD11_0990, noz:DMB37_00275, noz:DMB37_19735, sfi:SFUL_1909, noz:DMB37_26655, sld:T261_0279, shum:STHU_25250, nfa:NFA_35070, taz:TREAZ_2887, plut:EI981_01725, pbor:BSF38_01738, riv:Riv7116_6302, bri:FDF13_08190, abac:LuPra_02639, nfa:NFA_35040

Subsystem: Ascorbate and aldarate metabolism